Polypeptide chain elongation in Trichoderma parareesei

Class: Protein biosynthesis. Proteins placed by automatic annotation (unreviewed entries).

Member. Genes: A9Z42_0045720 (A0A2H2ZXZ2)
  ATP + H2O = ADP + phosphate + H(+) [RHEA:13065]
Other members. Genes: MEF1 (A9Z42_0054330, A0A2H2ZY50)
